Solanum_lycopersicum_SEED_model (samseaver/Plant_Metabolomics_Chapter): ophiobolin F biosynthesis
Organism: Solanum lycopersicum
3 reactions and 2 genes.
The model file names no subsystems; reactions are grouped by the subsystem or pathway that their identifiers have in BiGG, VMH, KEGG or MetaCyc, so a group may be only a fragment of its pathway.

1. geranylgeranyl diphosphate isopentenyl diphosphate transtransferase d0 (rxn05287_d0), EC 2.5.1.81
   Isopentenyldiphosphate + Geranylgeranyl diphosphate → PPi + H+ + pendp  (stroma_0)
   Genes: Solyc08g023470.2.1 or Solyc07g061990.2.1

2. geranylgeranyl diphosphate isopentenyl diphosphate transtransferase m0 (rxn05287_m0), EC 2.5.1.81
   Isopentenyldiphosphate + Geranylgeranyl diphosphate → PPi + H+ + pendp  (mitochondria_0)
   Genes: Solyc08g023470.2.1 or Solyc07g061990.2.1

3. geranylgeranyl diphosphate isopentenyl diphosphate transtransferase r0 (rxn05287_r0), EC 2.5.1.81
   Isopentenyldiphosphate + Geranylgeranyl diphosphate → PPi + H+ + pendp  (endoplasmic_Reticulum_0)
   Genes: Solyc08g023470.2.1 or Solyc07g061990.2.1